Polyketide sugar unit biosynthesis - Lentibacillus amyloliquefaciens
KEGG pathway lao00523
Organism: Lentibacillus amyloliquefaciens (Prokaryotes > Bacteria > Bacilli > Lentibacillus)
The steps and any description are KEGG's general ones. This genome's genes are matched to them by orthology.
Class: Metabolism > Metabolism of terpenoids and polyketides

dTDP-L-Rha biosynthesis, Glc-1P => dTDP-L-Rha (module M00793, partly present)
(1) D-Glucose 1-phosphate => dTDP-glucose. dTTP + D-Glucose 1-phosphate <=> Diphosphate + dTDP-glucose (R02328, EC 2.7.7.24). Catalysed by glucose-1-phosphate thymidylyltransferase: AOX59_17885.
(2) dTDP-glucose => dTDP-4-oxo-6-deoxy-D-glucose. dTDP-glucose <=> dTDP-4-oxo-6-deoxy-D-glucose + H2O (R06513, EC 4.2.1.46). Catalysed by dTDP-glucose 4,6-dehydratase: AOX59_17880.
(3) dTDP-4-oxo-6-deoxy-D-glucose => dTDP-4-dehydro-beta-L-rhamnose. Reaction R06514. No gene is listed for this step.
(4) dTDP-4-dehydro-beta-L-rhamnose => dTDP-L-rhamnose. dTDP-L-rhamnose + NADP+ <=> dTDP-4-dehydro-beta-L-rhamnose + NADPH + H+ (R02777, EC 1.1.1.133). Catalysed by dTDP-4-dehydrorhamnose reductase: AOX59_15440.
